# DNA replication - Malassezia japonica
KEGG pathway mjp03030
Organism: Malassezia japonica (Eukaryotes > Fungi > Basidiomycetes > Malasseziomycetes)
The steps and any description are KEGG's general ones. This genome's genes are matched to them by orthology.
Only part of this genome's gene assignments is listed here.
Class: Genetic Information Processing > Replication and repair

Genes
- MCM5 (85224196): DNA replication licensing factor MCM5 [K02209; EC 5.6.2.3]
- POL2 (85226826): DNA polymerase epsilon subunit 1 [K02324; EC 2.7.7.7]
- POL3 (85225568): DNA polymerase delta subunit 1 [K02327; EC 2.7.7.7]
- MCM6 (85224770): DNA replication licensing factor MCM6 [K02542; EC 5.6.2.3]
- FEN1 (85226328): flap endonuclease-1 [K04799; EC 3.1.-.-]
- POL30 (85226340): proliferating cell nuclear antigen [K04802]
- MJAP1_000868 (85224517): ribonuclease H2 subunit A [K10743; EC 3.1.26.4]
- rfc1 (85225664): replication factor C subunit 1 [K10754]
- RFC2 (85224302): replication factor C subunit 2/4 [K10755]
- RFC5 (85227203): replication factor C subunit 3/5 [K10756]
- RFC3 (85227287): replication factor C subunit 3/5 [K10756]
